nitrate reduction II (assimilatory)

Organism: Brachypodium distachyon
Source: BrachyCyc Gramene table (computationally predicted pathway/genome database)

Identifier: PWY-381
Synonyms: nitrate assimilation
Pathway class: Nitrate Reduction
Evidence in the reference record: computational

Summary (from the reference record of this pathway):
In plants, nitrate is an important source of nitrogen. Nitrate assimilation begins with the uptake of nitrate from the soil by the root. Root epidermal and cortical cells are the first to actively transport nitrate into their cytosols. Nitrate then crosses the endodermis of the root and is released into the xylem. After long distance transport up the xylem, nitrate is again actively transported into the cells of the leaf. Once in the cell, nitrate can be stored in the vacuole (due to toxicity) or reduced to nitrite by the enzyme nitrate reductase (NR). Nitrite is transported into the chloroplast, where it is reduced to ammonia by nitrite reductase (NiR). The final step of the pathway is the incorporation of ammonia into glutamine by glutamine synthetase.

Steps:
1. H+ + nitrate + NADH => nitrite + H2O + NAD+ (EC 1.7.1.1; NITRATE-REDUCTASE-NADH-RXN)
   enzyme: oxidoreductase activity, acting on other nitrogenous compounds as donors, with NAD or NADP as acceptor, encoded by BRADI3G37940
2. nitrite + 6 reduced ferredoxin [iron-sulfur] cluster + 8 H+ => ammonium + 2 H2O + 6 oxidized ferredoxin [iron-sulfur] cluster (EC 1.7.7.1; FERREDOXIN--NITRITE-REDUCTASE-RXN)
   enzyme: heme binding, encoded by BRADI3G57990
3. ammonium + L-glutamate + ATP => H+ + L-glutamine + ADP + phosphate (EC 6.3.1.2; GLUTAMINESYN-RXN)
   enzyme: unnamed (annotated "glutamine biosynthetic process"), encoded by BRADI3G59970, BRADI1G69530, BRADI1G11450, BRADI5G24550
   enzyme: glutamate-ammonia ligase activity, encoded by BRADI3G27877

Genes (7): BRADI3G37940, BRADI3G57990, BRADI3G59970, BRADI1G69530, BRADI3G27877, BRADI1G11450, BRADI5G24550
